Protein export - Bacillus methanolicus
KEGG pathway bmet03060
Organism: Bacillus methanolicus (Prokaryotes > Bacteria > Bacilli > Bacillus)
The steps and any description are KEGG's general ones. This genome's genes are matched to them by orthology.
Class: Genetic Information Processing > Folding, sorting and degradation

Genes
- secY (BMMGA3_00795): Protein translocase subunit SecY [K03076]
- BMMGA3_00620: putative membrane protein [K03073]
- BMMGA3_14635: putative membrane protein [K03075]
- secDF (BMMGA3_12350): Protein translocase subunit SecDF [K12257]
- yajC (BMMGA3_12385): preprotein translocase subunit YajC [K03210]
- yidC1 (BMMGA3_08395): Membrane protein insertase YidC 1 [K03217]
- misCA (BMMGA3_16750): Membrane protein insertase MisCA [K03217]
- secA2 (BMMGA3_15140): Protein translocase subunit SecA 2 [K03070; EC 7.4.2.8]
- secA1 (BMMGA3_14920): Protein translocase subunit SecA 1 [K03070; EC 7.4.2.8]
- ffh (BMMGA3_05995): Signal recognition particle protein [K03106; EC 3.6.5.4]
- ffs (BMMGA3_s0190): Signal recognition particle RNA (scRNA) [K01983]
- ftsY (BMMGA3_05985): Signal recognition particle receptor FtsY [K03110]
- BMMGA3_10225: hypothetical protein [K03116]
- tatC1 (BMMGA3_09740): Sec-independent protein translocase protein TatCD [K03118]
- tatC2 (BMMGA3_10220): Sec-independent protein translocase protein TatCD [K03118]
- lepB (BMMGA3_04245): Signal peptidase I [K03100; EC 3.4.21.89]
- BMMGA3_06030: signal peptidase I S [K03100; EC 3.4.21.89]
- lspA (BMMGA3_05770): lipoprotein signal peptidase [K03101; EC 3.4.23.36]
- BMMGA3_08520: signal peptidase I [K13280; EC 3.4.21.89]
